One subsystem of EMBL GEMs Intrasporangium chromatireducens Q5 1, a genome-scale metabolic model of Intrasporangium chromatireducens Q5 1: 5 reactions and 4 genes.
The model file names no subsystems; reactions are grouped by the subsystem or pathway that their identifiers have in BiGG, VMH, KEGG or MetaCyc, so a group may be only a fragment of its pathway.

1. Acetyl CoA C acyltransferase  decanoyl CoA, EC 2.3.1.16
   Acetyl-CoA + Decanoyl CoA <-> 3-Oxododecanoyl-CoA + CoA  (cytosol)
   Genes: WP_034717869.1

2. Acetyl CoA C acyltransferase  dodecanoyl CoA
   Acetyl-CoA + Dodecanoyl CoA n C120CoA <-> 3-Oxotetradecanoyl-CoA + CoA  (cytosol)
   Genes: WP_034717869.1

3. Acyl CoA dehydrogenase  2 methylbutnoyl CoA, EC 1.3.99.2
   O2 + 2 2-Methylbutanoyl-CoA -> 2 H2O + 2 Trans-2-Methylbut-2-enoyl-CoA  (cytosol)
   Genes: WP_034716854.1 or WP_034722752.1

4. Acyl CoA dehydrogenase  decanoyl CoA, EC 1.1.1, 1.3.99.3
   NAD+ + Decanoyl CoA <-> Trans-Dec-2-enoyl-CoA + H+ + NADH  (cytosol)
   Genes: WP_034717017.1

5. Acyl CoA dehydrogenase  dodecanoyl CoA
   NAD+ + Dodecanoyl CoA n C120CoA <-> H+ + NADH + Trans Dodec 2 enoyl CoA  (cytosol)
   Genes: WP_034717017.1

Subsystem: Lipids